Ribosome 30S subunit in Trabulsiella odontotermitis TBY01

Genome GCF_030053895.1 (Gammaproteobacteria); 14 of 21 orthologous groups present.

- RpsA, Ribosomal protein S1 (COG0539): QMG90_RS08725 (WP_283283432.1, 557 aa)
- RpsB, Ribosomal protein S2 (COG0052): QMG90_RS17385 (WP_283280870.1, 241 aa)
- RpsD, Ribosomal protein S4 or related protein (COG0522): QMG90_RS01750 (WP_038158499.1, 206 aa)
- RpsE, Ribosomal protein S5 (COG0098): QMG90_RS01715 (WP_049847029.1, 166 aa)
- RpsF, Ribosomal protein S6 (COG0360): QMG90_RS19460 (WP_283281343.1, 131 aa)
- RpsG, Ribosomal protein S7 (COG0049): QMG90_RS01595 (WP_013364441.1, 156 aa)
- RpsH, Ribosomal protein S8 (COG0096): QMG90_RS01700 (WP_012908428.1, 130 aa)
- RpsJ, Ribosomal protein S10 (COG0051): QMG90_RS01625 (WP_001181005.1, 103 aa)
- RpsL, Ribosomal protein S12 (COG0048): QMG90_RS01590 (WP_000246815.1, 124 aa)
- RpsM, Ribosomal protein S13 (COG0099): QMG90_RS01740 (WP_038158502.1, 118 aa)
- RpsN, Ribosomal protein S14 (COG0199): QMG90_RS01695 (WP_283282469.1, 101 aa)
- RpsP, Ribosomal protein S16 (COG0228): QMG90_RS06200 (WP_038157309.1, 82 aa)
- RpsQ, Ribosomal protein S17 (COG0186): QMG90_RS01675 (WP_024549501.1, 84 aa)
- RpsT, Ribosomal protein S20 (COG0268): QMG90_RS18125 (WP_049849781.1, 87 aa)
Not found in this genome: RpsC (COG0092), RpsI (COG0103), RpsK (COG0100), RpsO (COG0184), RpsR (COG0238), RpsS (COG0185), RpsU (COG0828)
